5-phospho-alpha-D-ribose 1-diphosphate biosynthesis in Panthera tigris altaica

Class: Metabolic intermediate biosynthesis. Proteins placed by automatic annotation (unreviewed entries).

Sub-pathway: 5-phospho-alpha-D-ribose 1-diphosphate from D-ribose 5-phosphate (route I)
Step 1 of 1: ribose-phosphate diphosphokinase (EC 2.7.6.1). Genes: ENSPTIG00000018495.1 (A0A8C9KFH2)
  D-ribose 5-phosphate + ATP = 5-phospho-alpha-D-ribose 1-diphosphate + AMP + H(+) [RHEA:15609]

Not placed at a step:
Other members. Genes: ENSPTIG00000007401.1 (A0A8C9JDS9), ENSPTIG00000020504.1 (A0A8C9MCE4)
